AGORA2 Lactobacillus curvatus CRL 705: Inositol phosphate metabolism
Organism: Lactobacillus curvatus CRL 705
3 reactions and 1 gene.
Reactions are grouped by the subsystem they have in other AGORA2 strains.

reaction | equation | compartment | EC | gene rule | PMID
Myo-Inositol 1-Phosphatase | Water + 1D-myo-inositol 1-phosphate(2-) => myo-inositol + hydrogenphosphate | cytoplasm | 3.1.3.25 | g.23895.CDS.1084 | -
Myo-Inositol 3-Phosphatase | Water + 1D-myo-inositol 3-phosphate(2-) => myo-inositol + hydrogenphosphate | cytoplasm | 3.1.3.25 | g.23895.CDS.1084 | -
Myo-Inositol 4-Phosphatase | Water + 1D-myo-inositol 4-phosphate(2-) => myo-inositol + hydrogenphosphate | cytoplasm | 3.1.3.25 | g.23895.CDS.1084 | -